Coenzyme A biosynthesis in Pedobacter polaris

Class: Cofactor biosynthesis. Proteins placed by automatic annotation (unreviewed entries).

Sub-pathway: CoA from (R)-pantothenate
Step 1 of 5: pantothenate kinase (EC 2.7.1.33). Genes: coaX (FA048_05370, A0A4U1CZ70)
  (R)-pantothenate + ATP = (R)-4'-phosphopantothenate + ADP + H(+) [RHEA:16373]
Step 3 of 5: phosphopantothenoylcysteine decarboxylase (EC 4.1.1.36); phosphopantothenate--cysteine ligase (CTP) (EC 6.3.2.5). Genes: coaBC (FA048_18620, A0A4V5NYW0)
  N-[(R)-4-phosphopantothenoyl]-L-cysteine + H(+) = (R)-4'-phosphopantetheine + CO2 [RHEA:16793]
  (R)-4'-phosphopantothenate + L-cysteine + CTP = N-[(R)-4-phosphopantothenoyl]-L-cysteine + CMP + diphosphate + H(+) [RHEA:19397]
Step 4 of 5: pantetheine-phosphate adenylyltransferase (EC 2.7.7.3). Genes: coaD (FA048_11200, A0A4U1CUD9)
  (R)-4'-phosphopantetheine + ATP + H(+) = 3'-dephospho-CoA + diphosphate [RHEA:19801]
Step 5 of 5: dephospho-CoA kinase (EC 2.7.1.24). Genes: coaE (FA048_11645, A0A4U1CTB6)
  3'-dephospho-CoA + ATP = ADP + CoA + H(+) [RHEA:18245]
